Target: Znf367
Organism: Mus musculus (translated from human by orthology)
Evidence: text mining, prediction, high-throughput screens or automatic expansion of pathway diagrams; not curated as such by hand
Identifier: Q0VDT2
Protein name: Zinc finger protein 367

Text-mined or predicted regulation:
1. Transcription factors without a cited paper, each regulates transcription of Znf367: Cebpa, Egr1, Ets1, Fos, Foxa1, Gata3, Hnf4a, Mitf, Tfap2c, Tp53 [PAZAR, DoRothEA confidence D]; E2f1, E2f7, Tfdp1 [ARACNe-GTEx, ReMap, DoRothEA confidence C]; Etv4, Foxp2, Hbp1, Irf2, Klf13, Nrf1, Sox13, Sox9, Srf, Tgif2, Zhx2, Znf639, Znf740 [ReMap, DoRothEA confidence D]